A KEGG organism pathway
Organism: Blautia producta DSM 935 (Prokaryotes > Bacteria > Clostridia > Blautia)
Genes are placed on KEGG's reference pathway by orthology. The organism may not use every step.

[Reactions]
  myo-Inositol <=> 2,4,6/3,5-Pentahydroxycyclohexanone. myo-Inositol + NAD+ <=> 2,4,6/3,5-Pentahydroxycyclohexanone + NADH + H+ (R01183, EC 1.1.1.18). Catalysed by myo-inositol 2-dehydrogenase / D-chiro-inositol 1-dehydrogenase: iolG_9 (BLCOC_14530), iolG_14 (BLCOC_42850), iolG_18 (BLCOC_46130), iolX_2 (BLCOC_46210).
  2,4,6/3,5-Pentahydroxycyclohexanone <=> 3D-3,5/4-Trihydroxycyclohexane-1,2-dione. 2,4,6/3,5-Pentahydroxycyclohexanone <=> 3D-3,5/4-Trihydroxycyclohexane-1,2-dione + H2O (R02782, EC 4.2.1.44). Catalysed by inosose dehydratase: iolE_1 (BLCOC_10700), iolE_2 (BLCOC_12810), iolE_5 (BLCOC_42820), iolE_6 (BLCOC_45190), iolE_8 (BLCOC_46120), iolE_9 (BLCOC_46180).
  3D-3,5/4-Trihydroxycyclohexane-1,2-dione => 5-Deoxy-D-glucuronate. 3D-3,5/4-Trihydroxycyclohexane-1,2-dione + H2O <=> 5-Deoxy-D-glucuronate (R08603, EC 3.7.1.22). Catalysed by 3D-(3,5/4)-trihydroxycyclohexane-1,2-dione acylhydrolase (decyclizing): iolD (BLCOC_46270).
  2-Deoxy-5-keto-D-gluconic acid => 2-Deoxy-5-keto-D-gluconic acid 6-phosphate. 2-Deoxy-5-keto-D-gluconic acid + ATP <=> 2-Deoxy-5-keto-D-gluconic acid 6-phosphate + ADP (R05661, EC 2.7.1.92). Catalysed by 5-dehydro-2-deoxygluconokinase: iolC_2 (BLCOC_46280).
  3-Oxopropanoate => Acetyl-CoA. 3-Oxopropanoate + CoA + NAD+ <=> Acetyl-CoA + CO2 + NADH + H+ (R00705, EC 1.2.1.18, 1.2.1.27). Catalysed by malonate-semialdehyde dehydrogenase (acetylating) / methylmalonate-semialdehyde dehydrogenase: iolA (BLCOC_18960).
  3-Oxopropanoate => Acetyl-CoA. 3-Oxopropanoate + CoA + NADP+ <=> Acetyl-CoA + CO2 + NADPH + H+ (R00706, EC 1.2.1.18). Catalysed by malonate-semialdehyde dehydrogenase (acetylating) / methylmalonate-semialdehyde dehydrogenase: iolA.
  Glycerone phosphate => D-Glyceraldehyde 3-phosphate. D-Glyceraldehyde 3-phosphate <=> Glycerone phosphate (R01015, EC 5.3.1.1). Catalysed by triosephosphate isomerase (TIM): tpiA_1 (BLCOC_36640), tpiA_2 (BLCOC_52630).
  1D-chiro-Inositol <=> 1-Keto-D-chiro-inositol. 1D-chiro-Inositol + NAD+ <=> 1-Keto-D-chiro-inositol + NADH + H+ (R09951, EC 1.1.1.369). Catalysed by myo-inositol 2-dehydrogenase / D-chiro-inositol 1-dehydrogenase: iolG_9, iolG_14, iolG_18, iolX_2.
  1-Keto-D-chiro-inositol <=> 2,4,6/3,5-Pentahydroxycyclohexanone (R09952, EC 5.3.99.11). Catalysed by 2-keto-myo-inositol isomerase: iolI (BLCOC_42840).

This pathway is Inositol phosphate metabolism - Blautia producta DSM 935.
KEGG pathway bcoc00562
Class: Metabolism > Carbohydrate metabolism
